Organism: Oenanthe oenanthe. Proteins placed by automatic annotation (unreviewed entries).

Sub-pathway: N-formimidoyl-L-glutamate from L-histidine
Step 1 of 3: histidine ammonia-lyase (EC 4.3.1.3). Genes: Hal (OENOEN_R06386, A0A7L1E874)
  L-histidine = trans-urocanate + NH4(+) [RHEA:21232]
Step 3 of 3: imidazolonepropionase (EC 3.5.2.7). Genes: Amdhd1 (OENOEN_R06883, A0A7L1E887)
  4-imidazolone-5-propanoate + H2O = N-formimidoyl-L-glutamate [RHEA:23660]

Not placed at a step:
Other members. Genes: Ftcd (OENOEN_R01474, A0A7L1E3E2)

Pathway: L-histidine degradation into L-glutamate (amino-acid degradation) in Oenanthe oenanthe.
